N(7)-methylguanine-tRNA biosynthesis in Trichoderma longibrachiatum ATCC 18648

Class: tRNA modification. Proteins placed by automatic annotation (unreviewed entries).

Member: tRNA (guanine(46)-N(7))-methyltransferase (EC 2.1.1.33). Genes: TRM8 (M440DRAFT_53301, A0A2T4C549)
  guanosine(46) in tRNA + S-adenosyl-L-methionine = N(7)-methylguanosine(46) in tRNA + S-adenosyl-L-homocysteine [RHEA:42708]
Other members. Genes: M440DRAFT_1459685 (A0A2T4CJ00)
